Ubiquinone and other terpenoid-quinone biosynthesis - Loigolactobacillus backii
KEGG pathway lbt00130
Organism: Loigolactobacillus backii (Prokaryotes > Bacteria > Bacilli > Loigolactobacillus)
Genes are placed on KEGG's reference pathway by orthology. The organism may not use every step.
Class: Metabolism > Metabolism of cofactors and vitamins

Ubiquinone (UQ), also called coenzyme Q, and plastoquinone (PQ) are electron carriers in oxidative phosphorylation and photosynthesis, respectively. The quinoid nucleus of ubiquinone is derived from the shikimate pathway; 4-hydroxybenzoate is directly formed from chorismate in bacteria, while it can be formed from either chorismate or tyrosine in yeast. The following biosynthesis of terpenoid moiety involves reactions of prenylation, decarboxylation, and three hydroxylations alternating with three methylations. The order of these reactions are somewhat different between bacteria and yeast. Phylloquinone (vitamin K1), menaquinone (vitamin K2), and tocopherol (vitamin E) are fat-soluble vitamins. Phylloquinone is a compound present in all photosynthetic plants serving as a cofactor for photosystem I-mediated electron transport. Menaquinone is an obligatory component of the electron-transfer pathway in bacteria.

Reactions
* 1,4-Dihydroxy-2-naphthoate + all-trans-Polyprenyl diphosphate => Demethylmenaquinol. all-trans-Polyprenyl diphosphate + 1,4-Dihydroxy-2-naphthoate <=> Demethylmenaquinol + Diphosphate + CO2 (R10757, EC 2.5.1.74). Catalysed by 1,4-dihydroxy-2-naphthoate polyprenyltransferase: AYR52_01480, AYR52_01695.
* Phylloquinone => Phylloquinol. Phylloquinone + NADH + H+ <=> Phylloquinol + NAD+ (R03816, EC 1.6.5.2). Catalysed by NAD(P)H dehydrogenase (quinone): AYR52_00855.
* Menaquinone => Menaquinol. Menaquinone + H+ + NADH <=> Menaquinol + NAD+ (R02964, EC 1.6.5.2). Catalysed by NAD(P)H dehydrogenase (quinone): AYR52_00855.
